IMP biosynthesis via salvage pathway in Pseudolysinimonas yzui

Class: Purine metabolism. Proteins placed by automatic annotation (unreviewed entries).

Sub-pathway: IMP from hypoxanthine
Step 1 of 1: hypoxanthine phosphoribosyltransferase (EC 2.4.2.8). Genes: GCM10011600_27630 (A0A8J3GSK0)
  IMP + diphosphate = hypoxanthine + 5-phospho-alpha-D-ribose 1-diphosphate [RHEA:17973]
  GMP + diphosphate = guanine + 5-phospho-alpha-D-ribose 1-diphosphate [RHEA:25424]
